# Quorum sensing - Spirosoma montaniterrae
KEGG pathway smon02024
Organism: Spirosoma montaniterrae (Prokaryotes > Bacteria > Bacteroidota > Spirosoma)
Derived from the reference map by orthology, which does not show that the pathway is active here.
Class: Cellular Processes > Cellular community - prokaryotes

## Genes
AWR27_20470: anthranilate synthase [K01657; EC 4.1.3.27]
AWR27_20475: anthranilate synthase subunit II [K01658; EC 4.1.3.27]
AWR27_14270: hypothetical protein [K20264]
AWR27_10470: AMP-dependent synthetase [K01897; EC 6.2.1.3]
AWR27_20255: AMP-dependent synthetase [K01897; EC 6.2.1.3]
AWR27_22465: long-chain fatty acid--CoA ligase [K01897; EC 6.2.1.3]
AWR27_09435: cyclic nucleotide-binding protein [K10914]
AWR27_15505: transcriptional regulator [K10914]
AWR27_10500: bifunctional diaminohydroxyphosphoribosylaminopyrimidine deaminase/5-amino-6-(5-phosphoribosylamino)uracil reductase [K11752; EC 3.5.4.26, 1.1.1.193]
AWR27_13740: hypothetical protein [K09936]
AWR27_07650: RND transporter [K18139]
AWR27_22980: RND transporter [K18139]
AWR27_01255: hypothetical protein [K20344]
AWR27_12930: peptidase C39 [K20344]
AWR27_12935: secretion protein HlyD [K20345]
AWR27_07440: membrane protein insertase YidC [K03217]
AWR27_06290: hypothetical protein [K14645; EC 3.4.21.-]
AWR27_16295: peptidase S8 [K14645; EC 3.4.21.-]
AWR27_20275: preprotein translocase subunit SecD [K12257]
AWR27_21340: preprotein translocase [K03073]
AWR27_03280: preprotein translocase subunit SecG [K03075]
AWR27_23620: preprotein translocase subunit SecY [K03076]
AWR27_24510: preprotein translocase subunit YajC [K03210]
secA (AWR27_21665): preprotein translocase subunit SecA [K03070; EC 7.4.2.8]
AWR27_23815: signal recognition particle-docking protein FtsY [K03110]
AWR27_00710: signal recognition particle [K03106; EC 3.6.5.4]
AWR27_22395: LuxR family transcriptional regulator [K07692]
AWR27_12965: lantibiotic dehydratase [K20483; EC 3.13.2.4]
AWR27_15200: hypothetical protein [K20483; EC 3.13.2.4]
AWR27_15170: hypothetical protein [K20484; EC 3.13.2.4]
AWR27_15195: hypothetical protein [K20484; EC 3.13.2.4]
AWR27_01600: hypothetical protein
